Organism: Azoarcus olearius. Proteins placed by automatic annotation (unreviewed entries).

Sub-pathway: (R)-pantoate from 3-methyl-2-oxobutanoate
Step 2 of 2: 2-dehydropantoate 2-reductase (EC 1.1.1.169). Genes: apbA1 (azo0192, A1K1V4), apbA2 (azo1994, A1K706), panE1 (azo2471, A1K8D3), panE2 (azo2607, A1K8R9)
  (R)-pantoate + NADP(+) = 2-dehydropantoate + NADPH + H(+) [RHEA:16233]

Pathway: (R)-pantothenate biosynthesis (cofactor biosynthesis) in Azoarcus olearius.
